# Monobactam biosynthesis - Aminobacter sp. MSH1
KEGG pathway amih00261
Organism: Aminobacter sp. MSH1 (Prokaryotes > Bacteria > Alphaproteobacteria > Aminobacter)
Projected from a reference pathway through KEGG orthologs, so not all of it need apply to this organism.
Class: Metabolism > Biosynthesis of other secondary metabolites

Reactions:
L-Aspartate => 4-Phospho-L-aspartate. ATP + L-Aspartate <=> ADP + 4-Phospho-L-aspartate (R00480, EC 2.7.2.4). Catalysed by aspartate kinase: ask (CO731_01898).
Sulfate => Adenylyl sulfate. ATP + Sulfate <=> Diphosphate + Adenylyl sulfate (R00529, EC 2.7.7.4). Catalysed by bifunctional enzyme CysN/CysC: cysNC (CO731_04487); sulfate adenylyltransferase subunit 2: cysD (CO731_04488).
Pyruvate + L-Aspartate 4-semialdehyde => (2S,4S)-4-Hydroxy-2,3,4,5-tetrahydrodipicolinate. L-Aspartate 4-semialdehyde + Pyruvate <=> (2S,4S)-4-Hydroxy-2,3,4,5-tetrahydrodipicolinate + H2O (R10147, EC 4.3.3.7). Catalysed by 4-hydroxy-tetrahydrodipicolinate synthase: dapA_1 (CO731_00596), yagE_1 (CO731_02609), dapA_3 (CO731_04308).
(2S,4S)-4-Hydroxy-2,3,4,5-tetrahydrodipicolinate => 2,3,4,5-Tetrahydrodipicolinate. 2,3,4,5-Tetrahydrodipicolinate + NAD+ + H2O <=> (2S,4S)-4-Hydroxy-2,3,4,5-tetrahydrodipicolinate + NADH + H+ (R04198, EC 1.17.1.8). Catalysed by 4-hydroxy-tetrahydrodipicolinate reductase: dapB (CO731_00794).
(2S,4S)-4-Hydroxy-2,3,4,5-tetrahydrodipicolinate => 2,3,4,5-Tetrahydrodipicolinate. 2,3,4,5-Tetrahydrodipicolinate + NADP+ + H2O <=> (2S,4S)-4-Hydroxy-2,3,4,5-tetrahydrodipicolinate + NADPH + H+ (R04199, EC 1.17.1.8). Catalysed by 4-hydroxy-tetrahydrodipicolinate reductase: dapB.

Other genes on the map:
asd2 (CO731_00973): Aspartate-semialdehyde dehydrogenase 2 [K00133; EC 1.2.1.11]
